Target: Sgf29
Organism: Mus musculus (translated from human by orthology)
Evidence: text mining, prediction, high-throughput screens or automatic expansion of pathway diagrams; not curated as such by hand
Identifier: Q9DA08
Protein name: SAGA-associated factor 29

Text-mined or predicted regulation:
1. Transcription factors without a cited paper, each regulates transcription of Sgf29: Cebpa, Ctcf, E2f4, Egr1, Ets1, Gata2, Hnf4a, Stat1, Tfap2c, Znf263 [PAZAR, DoRothEA confidence D]; Six5 [ReMap, DoRothEA confidence D]